UDP-alpha-D-xylose biosynthesis in Legionella quinlivanii

Class: Nucleotide-sugar biosynthesis. Proteins placed by automatic annotation (unreviewed entries).

Other members. Genes: Lqui_0994 (A0A0W0Y635)
